Glutathione biosynthesis in Nocardioides ganghwensis

Class: Sulfur metabolism. Proteins placed by automatic annotation (unreviewed entries).

Sub-pathway: glutathione from L-cysteine and L-glutamate
Step 2 of 2: glutathione synthase (EC 6.3.2.3). Genes: gshB (EUA07_16260, A0A4Q2SC42)
  gamma-L-glutamyl-L-cysteine + glycine + ATP = glutathione + ADP + phosphate + H(+) [RHEA:13557]
